Alpha-ribazole biosynthesis in Tritonibacter litoralis

Class: Nucleoside biosynthesis. Proteins placed by automatic annotation (unreviewed entries).

Sub-pathway: alpha-ribazole from 5,6-dimethylbenzimidazole
Step 1 of 2: nicotinate-nucleotide--dimethylbenzimidazole phosphoribosyltransferase (EC 2.4.2.21). Genes: cobT (GFB49_10830, A0A843YII4)
  5,6-dimethylbenzimidazole + nicotinate beta-D-ribonucleotide = alpha-ribazole 5'-phosphate + nicotinate + H(+) [RHEA:11196]
